A KEGG organism pathway
Organism: Osmia bicornis bicornis (red mason bee) (Eukaryotes > Animals > Insects > Hymenoptera)
Genes are placed on KEGG's reference pathway by orthology. The organism may not use every step.

Interactions and regulation (reference wiring, genes placed by orthology)
* Pex1 is linked to Pex6 (relation type not given).
* Pex13 is linked to Pex14 (relation type not given).
* Pex5 is linked to Pex14 (relation type not given).

Genes
* Pex16 (114880077): peroxisomal membrane protein PEX16 isoform X1 [K13335]
* Pex3 (114880423): peroxisomal biogenesis factor 3 [K13336]
* Pex19 (114879855): peroxisomal biogenesis factor 19 isoform X1 [K13337]
* Pmp70 (114872185): ATP-binding cassette sub-family [K05677; EC 7.6.2.4]
* member: 1 [K05676, K05677; EC 7.6.2.4, 7.6.2.4]
* (ALD),: member 2 [EC:7.6.2.4]
* Pex1 (114872412): peroxisome biogenesis factor 1 [K13338; EC 3.6.4.-]
* Pex6 (114879489): peroxisome assembly factor 2 [K13339; EC 3.6.4.-]
* Pex5 (114877051): peroxisomal targeting signal 1 receptor [K13342]
* Pex14 (114872723): peroxisomal membrane protein PEX14 [K13343]
* Pex13 (114872910): peroxisomal membrane protein PEX13-like [K13344]
* Pex12 (114879724): peroxisome assembly protein 12 [K13345]
* Pex10 (114877646): peroxisome biogenesis factor 10 [K13346; EC 2.3.2.27]
* Pex2 (114877626): peroxisome biogenesis factor 2 [K06664; EC 2.3.2.27, 2.3.2.36]
* 114873189: peroxisomal membrane protein 2 [K13347]
* 114871188: mpv17-like protein 2 [K13348]
* Mpv17 (114874929): protein Mpv17 [K13348]
* 114879390: mpv17-like protein isoform X1 [K13348]
* 114880086: mpv17-like protein 2 isoform X1 [K13348]
* Pex11ab (114870878): peroxisomal membrane protein 11B [K13352]
* Pex11c (114878123): peroxisomal membrane protein 11C [K13353]
* PMP34 (114877916): peroxisomal membrane protein PMP34 [K13354]
* Hacl (114878797): 2-hydroxyacyl-CoA lyase 1 [K12261; EC 4.1.2.63]
* ACOX1 (114875106): probable peroxisomal acyl-coenzyme
* Acox3 (114876148): peroxisomal acyl-coenzyme
* Mfe2 (114872784): peroxisomal multifunctional enzyme type 2 [K12405; EC 1.1.1.-, 4.2.1.107, 4.2.1.119]
* ScpX (114870987): non-specific lipid-transfer protein [K08764; EC 2.3.1.176]
* 114872777: delta(3,5)-Delta(2,4)-dienoyl-CoA isomerase, mitochondrial [K12663; EC 5.3.3.21]
* ABCD (114877082): ATP-binding cassette sub-family [K05676; EC 7.6.2.4]
* 114879311: long-chain-fatty-acid--CoA ligase 1 isoform X1 [K01897; EC 6.2.1.3]
* 114871572: enoyl-CoA delta isomerase 3, peroxisomal-like [K13239; EC 5.3.3.8]
* 114871678: enoyl-CoA delta isomerase 3, peroxisomal-like [K13239; EC 5.3.3.8]
* 114876818: nucleoside diphosphate-linked moiety X motif 19-like [K13355; EC 3.6.1.77]
* 114875184: malonyl-CoA decarboxylase, mitochondrial-like [K01578; EC 4.1.1.9]
* Dhap-at (114875807): dihydroxyacetone phosphate acyltransferase isoform X1 [K00649; EC 2.3.1.42]
* Agps (114872302): alkyldihydroxyacetonephosphate synthase [K00803; EC 2.5.1.26]
* 114873636: fatty acyl-CoA reductase wat-like [K13356; EC 1.2.1.84]
* 114873637: fatty acyl-CoA reductase wat-like [K13356; EC 1.2.1.84]
* 114873674: putative fatty acyl-CoA reductase CG5065 [K13356; EC 1.2.1.84]
* 114874829: putative fatty acyl-CoA reductase CG5065 [K13356; EC 1.2.1.84]
* FAR1 (114874830): putative fatty acyl-CoA reductase CG5065 [K13356; EC 1.2.1.84]
* 114874832: putative fatty acyl-CoA reductase CG8306 [K13356; EC 1.2.1.84]
* 114876035: fatty acyl-CoA reductase 1 isoform X1 [K13356; EC 1.2.1.84]
* 114878999: fatty acyl-CoA reductase wat-like [K13356; EC 1.2.1.84]
* 114881272: putative fatty acyl-CoA reductase CG5065 [K13356; EC 1.2.1.84]
* 114882776: putative fatty acyl-CoA reductase CG5065 [K13356; EC 1.2.1.84]
* 114883054: putative fatty acyl-CoA reductase CG5065 [K13356; EC 1.2.1.84]
* 114883055: putative fatty acyl-CoA reductase CG5065 [K13356; EC 1.2.1.84]
* 114883157: putative fatty acyl-CoA reductase CG5065 [K13356; EC 1.2.1.84]
* 114873301: mevalonate kinase [K00869; EC 2.7.1.36]
* Pmvk (114876422): phosphomevalonate kinase [K13273; EC 2.7.4.2]
* Agxt (114871159): serine--pyruvate aminotransferase, mitochondrial [K00830; EC 2.6.1.44, 2.6.1.45, 2.6.1.51]
* Daao1 (114877119): D-aspartate oxidase [K00272; EC 1.4.3.1]
* Idh (114879212): isocitrate dehydrogenase [NADP] cytoplasmic [K00031; EC 1.1.1.42]
* Hmgcl (114876770): hydroxymethylglutaryl-CoA lyase, mitochondrial [K01640; EC 4.1.3.4]
* Hao (114876527): peroxisomal (S)-2-hydroxy-acid oxidase [K11517; EC 1.1.3.15]
* 114876593: catalase-like [K03781; EC 1.11.1.6]
* Cat (114877026): catalase-like [K03781; EC 1.11.1.6]
* Prx5 (114874734): peroxiredoxin-5, mitochondrial [K11187; EC 1.11.1.24]
* 114881138: superoxide dismutase [Cu-Zn] 2-like [K04565; EC 1.15.1.1]
* Sod1 (114881147): superoxide dismutase [Cu-Zn] [K04565; EC 1.15.1.1]
* Sod2 (114878942): superoxide dismutase [Mn], mitochondrial [K04564; EC 1.15.1.1]
* Prx2 (114879015): peroxiredoxin 1 [K13279; EC 1.11.1.24]
* 114872175: xanthine dehydrogenase 1-like isoform X1 [K00106; EC 1.17.1.4, 1.17.3.2]
* ry (114878382): xanthine dehydrogenase isoform X1 [K00106; EC 1.17.1.4, 1.17.3.2]
* 114874471: dehydrogenase/reductase SDR family member 4 [K11147; EC 1.1.-.-]

The pathway described above: Peroxisome - Osmia bicornis bicornis (red mason bee)
KEGG pathway obb04146
Class: Cellular Processes > Transport and catabolism
